A KEGG organism pathway
Organism: Thiopseudomonas alkaliphila (Prokaryotes > Bacteria > other Gammaproteobacteria > Thiopseudomonas)
Projected from a reference pathway through KEGG orthologs, so not all of it need apply to this organism.

## Reaction sequence 1
Step 1: D-Fructose 6-phosphate + D-Glyceraldehyde 3-phosphate <=> D-Erythrose 4-phosphate + D-Xylulose 5-phosphate (R01067, EC 2.2.1.1). Catalysed by transketolase: AKN87_08160.
Step 2: D-Erythrose 4-phosphate + D-Fructose 6-phosphate <=> Sedoheptulose 7-phosphate + D-Glyceraldehyde 3-phosphate. Sedoheptulose 7-phosphate + D-Glyceraldehyde 3-phosphate <=> D-Erythrose 4-phosphate + D-Fructose 6-phosphate (R08575, EC 2.2.1.2). Catalysed by transaldolase: AKN87_02520.
Step 3: Sedoheptulose 7-phosphate + D-Glyceraldehyde 3-phosphate <=> D-Ribose 5-phosphate + D-Xylulose 5-phosphate (R01641, EC 2.2.1.1). Catalysed by transketolase: AKN87_08160.
Step 4: D-Xylulose 5-phosphate <=> D-Ribulose 5-phosphate. D-Ribulose 5-phosphate <=> D-Xylulose 5-phosphate (R01529, EC 5.1.3.1). Catalysed by ribulose-phosphate 3-epimerase: AKN87_06505.
Step 5: D-Ribulose 5-phosphate <=> D-Ribose 5-phosphate. D-Ribose 5-phosphate <=> D-Ribulose 5-phosphate (R01056, EC 5.3.1.6). Catalysed by ribose 5-phosphate isomerase A: AKN87_08495.

## Reaction sequence 2
Step 1: beta-D-Glucose 6-phosphate => D-Glucono-1,5-lactone 6-phosphate. beta-D-Glucose 6-phosphate + NADP+ <=> D-Glucono-1,5-lactone 6-phosphate + NADPH + H+ (R02736, EC 1.1.1.363, 1.1.1.49). Catalysed by glucose-6-phosphate 1-dehydrogenase: AKN87_10700.
Step 2: D-Glucono-1,5-lactone 6-phosphate => 6-Phospho-D-gluconate. D-Glucono-1,5-lactone 6-phosphate + H2O <=> 6-Phospho-D-gluconate (R02035, EC 3.1.1.31). Catalysed by 6-phosphogluconolactonase: AKN87_01405.
Step 3: 6-Phospho-D-gluconate => 2-Dehydro-3-deoxy-6-phospho-D-gluconate. 6-Phospho-D-gluconate <=> 2-Dehydro-3-deoxy-6-phospho-D-gluconate + H2O (R02036, EC 4.2.1.12). Catalysed by phosphogluconate dehydratase: AKN87_01410.
Step 4: 2-Dehydro-3-deoxy-6-phospho-D-gluconate <=> D-Glyceraldehyde 3-phosphate + Pyruvate (R05605, EC 4.1.2.14). Catalysed by 2-dehydro-3-deoxyphosphogluconate aldolase / (4S)-4-hydroxy-2-oxoglutarate aldolase: AKN87_01415.

## Reaction sequence 3 (genes listed for only part of it)
Step 1: beta-D-Glucose 6-phosphate => D-Glucono-1,5-lactone 6-phosphate. Reaction R02736 (AKN87_10700), as in step 1 of reaction sequence 2. Alternatively: beta-D-Glucose 6-phosphate + NAD+ <=> D-Glucono-1,5-lactone 6-phosphate + NADH + H+ (R10907, EC 1.1.1.363). Catalysed by glucose-6-phosphate 1-dehydrogenase: AKN87_10700.
Step 2: D-Glucono-1,5-lactone 6-phosphate => 6-Phospho-D-gluconate. Reaction R02035 (AKN87_01405), as in step 2 of reaction sequence 2.
Step 3: 6-Phospho-D-gluconate => D-Ribulose 5-phosphate. Reaction R01528 or R10221. No gene is listed for this step.
Step 4: D-Ribulose 5-phosphate <=> D-Xylulose 5-phosphate. Reaction R01529 (AKN87_06505), as in step 4 of reaction sequence 1.
Step 5: From the product of step 3: D-Ribulose 5-phosphate <=> D-Ribose 5-phosphate. Reaction R01056 (AKN87_08495), as in step 5 of reaction sequence 1.
Step 6: D-Ribose 5-phosphate + D-Xylulose 5-phosphate <=> Sedoheptulose 7-phosphate + D-Glyceraldehyde 3-phosphate. Reaction R01641 (AKN87_08160), as in step 3 of reaction sequence 1.
Step 7: Sedoheptulose 7-phosphate + D-Glyceraldehyde 3-phosphate <=> D-Erythrose 4-phosphate + D-Fructose 6-phosphate. Reaction R08575 (AKN87_02520), as in step 2 of reaction sequence 1.
Step 8: D-Erythrose 4-phosphate + D-Xylulose 5-phosphate <=> D-Fructose 6-phosphate + D-Glyceraldehyde 3-phosphate. Reaction R01067 (AKN87_08160), as in step 1 of reaction sequence 1.
Step 9: D-Fructose 6-phosphate <=> alpha-D-Glucose 6-phosphate. alpha-D-Glucose 6-phosphate <=> D-Fructose 6-phosphate (R13199, EC 5.3.1.9). Catalysed by glucose-6-phosphate isomerase: AKN87_05865.
Step 10: alpha-D-Glucose 6-phosphate <=> beta-D-Glucose 6-phosphate (R02739, EC 5.3.1.9). Catalysed by glucose-6-phosphate isomerase: AKN87_05865.

## Further reactions
D-Fructose 1,6-bisphosphate <=> D-Glyceraldehyde 3-phosphate. D-Fructose 1,6-bisphosphate <=> Glycerone phosphate + D-Glyceraldehyde 3-phosphate (R01068, EC 4.1.2.13). Catalysed by fructose-bisphosphate aldolase, class II: AKN87_08145.
D-Ribose 5-phosphate <=> 5-Phospho-alpha-D-ribose 1-diphosphate. ATP + D-Ribose 5-phosphate <=> AMP + 5-Phospho-alpha-D-ribose 1-diphosphate (R01049, EC 2.7.6.1). Catalysed by ribose-phosphate pyrophosphokinase: AKN87_04185.
D-Fructose 1,6-bisphosphate => D-Fructose 6-phosphate. D-Fructose 1,6-bisphosphate + H2O <=> D-Fructose 6-phosphate + Orthophosphate (R00762, EC 3.1.3.11). Catalysed by fructose-1,6-bisphosphatase I: AKN87_09740.
alpha-D-Glucose 6-phosphate <=> beta-D-Fructose 6-phosphate (R02740, EC 5.3.1.9). Catalysed by glucose-6-phosphate isomerase: AKN87_05865.
alpha-D-Ribose 1-phosphate <=> D-Ribose 5-phosphate (R01057, EC 5.4.2.2). Catalysed by phosphomannomutase / phosphoglucomutase: AKN87_07630.
2-Amino-2-deoxy-D-gluconate => 2-Dehydro-3-deoxy-D-gluconate. 2-Amino-2-deoxy-D-gluconate <=> 2-Dehydro-3-deoxy-D-gluconate + Ammonia (R01544, EC 4.3.1.9). Catalysed by glucosaminate ammonia-lyase: AKN87_04860.
D-Glucose => D-Glucono-1,5-lactone. D-Glucose + Ubiquinone <=> D-Glucono-1,5-lactone + Ubiquinol (R06620, EC 1.1.5.2). Catalysed by quinoprotein glucose dehydrogenase: AKN87_02440.

The pathway described above: Pentose phosphate pathway - Thiopseudomonas alkaliphila
KEGG pathway pbb00030
Class: Metabolism > Carbohydrate metabolism

The pentose phosphate pathway is a process of glucose turnover that produces NADPH as reducing equivalents and pentoses as essential parts of nucleotides. There are two different phases in the pathway. One is irreversible oxidative phase in which glucose-6P is converted to ribulose-5P by oxidative decarboxylation, and NADPH is generated. The other is reversible non-oxidative phase in which phosphorylated sugars are interconverted to generate xylulose-5P, ribulose-5P, and ribose-5P. Phosphoribosyl pyrophosphate (PRPP) formed from ribose-5P is an activated compound used in the biosynthesis of histidine and purine/pyrimidine nucleotides. This pathway map also shows the Entner-Doudoroff pathway where 6-P-gluconate is dehydrated and then cleaved into pyruvate and glyceraldehyde-3P.

## Modules complete in this genome
PRPP biosynthesis, ribose-5P => PRPP (M00005)
Pentose phosphate pathway, non-oxidative phase, fructose-6P => ribose-5P (M00007)
Entner-Doudoroff pathway, glucose-6P => glyceraldehyde-3P + pyruvate (M00008)
